Carbohydrate-active enzymes of one genome, by CAZy family (locus or protein name [GenBank protein]).
Glycoside Hydrolases (GH) in 53 proteins; GlycosylTransferases (GT) in 46 proteins; Carbohydrate Esterases (CE) in 5 proteins; Carbohydrate-Binding Modules (CBM) in 8 proteins

GH1 (2): E4U63_05730 [QKA41374.1]; E4U63_04700 [QKA41193.1]
GH2 (2): E4U63_21760 [QKA44196.1]; E4U63_03775 (EbgA) [QKA41035.1]
GH3 (2): E4U63_16615 (NagZ) [QKA43280.1]; E4U63_08590 (BglX) [QKA41892.1]
GH4 (3): E4U63_00320 [QKA40390.1]; E4U63_25135 (MelA) [QKA44798.1]; E4U63_11910 [QKA42468.1]
GH8 (1): E4U63_01420 (BcsZ) [QKA40593.1]
GH13 (5): E4U63_01180 (MalS) [QKA40548.1]; E4U63_15800 (fragment) [QKA43149.1]; E4U63_10750 (AmyA) [QKA42253.1]; E4U63_24505 (TreC) [QKA44684.1]; E4U63_15795 (fragment) [QKA43148.1]
GH23 (4): E4U63_06480 (MltF) [QKA41500.1]; E4U63_13655 (EmtA) [QKA42774.1]; E4U63_23825 (SltY) [QKA44562.1]; E4U63_04355 (MltC) [QKA45198.1]
GH23+CBM50+CBM50 (1): E4U63_22710 (MltD) [QKA44360.1]
GH24 (9): E4U63_12870 [QKA42639.1]; E4U63_19510 [QKA43790.1]; E4U63_18170 [QKA43547.1]; E4U63_09775 [QKA42099.1]; E4U63_16370 [QKA43238.1]; E4U63_08730 [QKA41916.1]; E4U63_10370 [QKA42190.1]; E4U63_13235 [QKA42694.1]; E4U63_14200 [QKA42863.1]
GH25 (1): E4U63_09045 [QKA41972.1]
GH31 (2): E4U63_26575 (YihQ) [QKA45053.1]; E4U63_00755 (YicI) [QKA40467.1]
GH32 (1): E4U63_07435 [QKA41679.1]
GH37 (2): E4U63_13705 (TreA) [QKA42783.1]; E4U63_01480 (TreF) [QKA40605.1]
GH63 (1): E4U63_03755 [QKA41031.1]
GH65 (1): E4U63_15760 (YcjT) [QKA43142.1]
GH73 (1): E4U63_16750 (FlgJ) [QKA43307.1]
GH77 (1): E4U63_02195 (MalQ) [QKA40739.1]
GH102 (1): E4U63_05245 (MltA) [QKA41285.1]
GH103 (1): E4U63_05805 [QKA41388.1]
GH104 (1): E4U63_14640 [QKA42940.1]
GH127 (1): E4U63_01150 [QKA40543.1]
GH186 (2): E4U63_16910 (MdoG) [QKA43337.1]; E4U63_15440 [QKA43083.1]
GHnc (4): E4U63_05025 [QKA41247.1]; E4U63_01185 [QKA40549.1]; E4U63_00535 (EtgA) [QKA40428.1]; E4U63_16670 (YceG) [QKA43291.1]
GT1 (1): E4U63_17175 [QKA43379.1]
GT2 (10): E4U63_09275 (WcaE) [QKA42012.1]; E4U63_09255 (WcaA) [QKA42008.1]; E4U63_09360 [QKA42028.1]; E4U63_09350 [QKA42026.1]; E4U63_01825 [QKA40666.1]; E4U63_00950 (WaaH) [QKA40505.1]; E4U63_16905 (MdoH) [QKA43336.1]; E4U63_17725 (PgaC) [QKA43471.1]; E4U63_07965 (ArnC) [QKA41776.1]; E4U63_01410 (BcsA) [QKA40591.1]
GT4 (6): E4U63_09300 (WcaI) [QKA42016.1]; E4U63_09330 (WcaL) [QKA42022.1]; E4U63_00910 [QKA40497.1]; E4U63_09375 [QKA42031.1]; E4U63_27800 [QKA45484.1]; E4U63_00885 [QKA40492.1]
GT5 (1): E4U63_02115 (GlgA) [QKA40724.1]
GT8 (2): E4U63_00895 (WaaO) [QKA40494.1]; E4U63_00905 [QKA40496.1]
GT9 (3): E4U63_00920 (RfaC) [QKA40499.1]; E4U63_00925 (RfaF) [QKA40500.1]; E4U63_00880 (RfaQ) [QKA40491.1]
GT19 (1): E4U63_22860 (LpxB) [QKA44384.1]
GT20 (1): E4U63_11070 (OtsA) [QKA42310.1]
GT26 (1): E4U63_27020 (RffM) [QKA45127.1]
GT28 (1): E4U63_23305 (MurG) [QKA44469.1]
GT30 (1): E4U63_00875 [QKA40490.1]
GT35 (2): E4U63_02120 [QKA40725.1]; E4U63_02190 (MalP) [QKA40738.1]
GT44 (2): E4U63_27625 (ToxB) [QKA45459.1]; E4U63_04245 (fragment) [QKA41118.1]
GT51 (4): E4U63_02295 (MrcA) [QKA40759.1]; E4U63_06675 (PbpC) [QKA41538.1]; E4U63_23020 (MrcB) [QKA44414.1]; E4U63_03105 (MtgA) [QKA40908.1]
GT56 (1): E4U63_27030 (RffT) [QKA45129.1]
GT83 (1): E4U63_07950 (ArnT) [QKA41773.1]
GT119 (2): E4U63_20370 (MrdB) [QKA43933.1]; E4U63_23310 (FtsW) [QKA44470.1]
GT120 (1): E4U63_27025 (WzyE) [QKA45128.1]
GT121 (1): E4U63_00915 (RfaL) [QKA40498.1]
GTnc (4): E4U63_20750 (NrfB) [QKA44004.1]; E4U63_09265 (WcaC) [QKA42010.1]; E4U63_19455 (Nleb2) [QKA43780.1]; E4U63_04260 (NleB) [QKA41120.1]
CE4+GH153 (1): E4U63_17720 (PgaB) [QKA43470.1]
CE8 (1): E4U63_19645 [QKA43812.1]
CE9 (2): E4U63_20180 (NagA) [QKA43906.1]; E4U63_03485 (NagA) [QKA40978.1]
CE11 (1): E4U63_23275 (LpxC) [QKA44463.1]
CBM34+GH13 (1): E4U63_21480 (MalZ) [QKA44142.1]
CBM48+GH13 (2): E4U63_02105 (GlgX) [QKA40722.1]; E4U63_02100 (GlgB) [QKA40721.1]
CBM50 (4): E4U63_11265 (MepM) [QKA42346.1]; E4U63_04885 [QKA41226.1]; E4U63_05610 (NlpD) [QKA41351.1]; E4U63_06000 (KbP) [QKA41421.1]

The entry described above is Escherichia coli O157:H7 Gim1-1.